Phenylalanine, tyrosine and tryptophan biosynthesis - Luteibacter sp. E-22
KEGG pathway luz00400
Organism: Luteibacter sp. E-22 (Prokaryotes > Bacteria > other Gammaproteobacteria > Luteibacter)
Genes are placed on KEGG's reference pathway by orthology. The organism may not use every step.
Only part of this genome's gene assignments is listed here.
Class: Metabolism > Amino acid metabolism

Reactions:
  2-Dehydro-3-deoxy-D-arabino-heptonate 7-phosphate => 3-Dehydroquinate. 2-Dehydro-3-deoxy-D-arabino-heptonate 7-phosphate <=> 3-Dehydroquinate + Orthophosphate (R03083, EC 4.2.3.4). Catalysed by 3-dehydroquinate synthase: aroB (ACN9M2_13990).
  Phenylpyruvate <=> L-Phenylalanine. L-Phenylalanine + 2-Oxoglutarate <=> Phenylpyruvate + L-Glutamate (R00694, EC 2.6.1.9). Catalysed by histidinol-phosphate aminotransferase: hisC (ACN9M2_12800), hisC (ACN9M2_12925).
  3-(4-Hydroxyphenyl)pyruvate <=> L-Tyrosine. L-Tyrosine + 2-Oxoglutarate <=> 3-(4-Hydroxyphenyl)pyruvate + L-Glutamate (R00734, EC 2.6.1.9). Catalysed by histidinol-phosphate aminotransferase: hisC.
